Chlorella Ohadii GEM (fayazsoleymani/c_ohadii_GEM), a genome-scale metabolic model of Chlorella ohadii: subsystems with one or two reactions (part 7 of 7)

Taurine and hypotaurine metabolism
- (5-L-Glutamyl)-peptide + taurine -> Peptide + 5-L-Glutamyl-taurine in the mitochondrion. (5-L-glutamyl)-peptide:taurine 5-glutamyltransferase, encoded by KAI7838520.1.

Fatty acid degradation
- glutaryl-CoA + FAD -> crotonyl-CoA + CO2 + FADH2 in the peroxisome. glutaryl-CoA:electron-transfer flavoprotein 2,3-oxidoreductase (decarboxylating), encoded by KAI7841971.1.
- oxygen + Fatty acid + [Reduced NADPH---hemoprotein reductase] -> H2O + [Oxidized NADPH---hemoprotein reductase] + alpha-Hydroxy fatty acid in the endoplasmicReticulum. fatty acid,reduced-flaboprotein:oxygen oxidoreductase (RH-hydroxylating or -epoxidizing)_endoplasmicReticulum, encoded by KAI7836192.1 or KAI7836525.1 or KAI7840338.1 or KAI7841917.1.

Pantothenate and CoA biosynthesis
- N-[(R)-pantothenoyl]-L-cysteine + ATP -> (R)-4'-phosphopantothenoyl-L-cysteine + ADP in the cytoplasm. ATP:pantothenate 4'-phosphotransferase, encoded by KAI7844383.1.

Caffeine metabolism
- 1-methylxanthine + oxygen + H2O -> 1-methylurate + hydrogen peroxide in the cytoplasm. 1-methylxanthine:oxygen oxidoreductase, encoded by KAI7844612.1.

Cutin, suberine and wax biosynthesis
- Long-chain acyl-CoA + 2 H+ + 2 NADPH -> Primary alcohol + 2 NADP+ + CoA in the endoplasmicReticulum. long-chain-primary-alcohol:NADP+ oxidoreductase (CoA-acylating), encoded by KAI7841576.1.

Phosphonate and phosphinate metabolism
- 3-phosphonopyruvate + H2O + acetyl-CoA -> (R)-2-(Phosphonomethyl)malate + CoA in the endoplasmicReticulum. acetyl-CoA:3-phosphonopyruvate C-acetyltransferase, encoded by KAI7837939.1.

Biosynthesis of various plant secondary metabolites
- 3-dehydroshikimate + NADP+ -> 3,5-Dehydroshikimate + NADPH + H+ in the cytoplasm. R12885, encoded by KAI7844252.1.
- 3,5-Dehydroshikimate -> Gallate in the cytoplasm. R12886, no gene assigned.

Riboflavin metabolism
- H2O + prenyl diphosphate -> Dimethylallyl phosphate + phosphoric acid in the cytoplasm. prenyl diphosphate diphosphate phosphohydrolase, encoded by KAI7840091.1.
- prenol + ATP -> Dimethylallyl phosphate + ADP in the cytoplasm. R12897, encoded by KAI7844450.1.

Degradation of flavonoids
- genistin + H2O -> genistein + beta-D-glucopyranose in the cytoplasm. genistein 7-O-beta-D-glucoside glucohydrolase, encoded by KAI7837513.1 or KAI7841512.1 or KAI7841916.1 or KAI7839664.1 or KAI7836464.1 or KAI7836814.1.

Ubiquinone and other terpenoid-quinone biosynthesis
- 4-(2'-carboxyphenyl)-4-oxobutyryl-CoA -> Spirodilactone + CoA in the cytoplasm. rxn03755, no gene assigned.

Nitrotoluene degradation
- 4 4-hydroxylamino-2,6-dinitrotoluene + oxygen -> 2 2,2',6,6'-Tetranitro-4,4'-azoxytoluene + 4 H2O in the cytoplasm. rxn11690, no gene assigned.

arachidonate biosynthesis II (bacteria)
- acetyl-CoA + 9 malonyl-CoA + 14 NADPH + 22 H+ -> 9 CO2 + 10 CoA + 14 NADP+ + 8 H2O + arachidonate in the cytoplasm. arachidonate synthase, no gene assigned.

S-methyl-5-thio-alpha-D-ribose 1-phosphate degradation II
- S-methyl-5-thio-alpha-D-ribose 1-phosphate -> 5-(methylsulfanyl)-ribulose 1-phosphate in the cytoplasm. methylthioribose-1-phosphate isomerase;5-methylthioribose-1-phosphate isomerase (EC 5.3.1.23), no gene assigned.

neoxanthin biosynthesis
- violaxanthin -> trans-neoxanthin in the cytoplasm. neoxanthin synthase (EC 5.3.99.9), no gene assigned.
- trans-neoxanthin -> 9'-cis-neoxanthin in the cytoplasm. neoxanthin isomerase, no gene assigned.

fatty acid synthesis
- CoA + ATP + stearate -> diphosphate + AMP + stearoyl-CoA in the endoplasmicReticulum. long chain fatty acyl-CoA synthetase, encoded by KAI7842012.1.
- CoA + ATP + oleate -> oleoyl-CoA + diphosphate + AMP in the endoplasmicReticulum. long chain fatty acyl-CoA synthetase, encoded by KAI7842012.1.

lysophosphatidic acid synthesis, chloroplast
- sn-glycerol 3-phosphate + Oleoyl-ACPs -> [GP1005] LPA(18:1(9Z)/0:0), prokaryotic + Acyl-carrier protein in the chloroplast. glycerol 3-phosphate acyltransferase, encoded by KAI7843474.1.
- Stearoyl-ACPs + sn-glycerol 3-phosphate -> [GP1005] LPA(18:0/0:0), prokaryotic + Acyl-carrier protein in the chloroplast. glycerol 3-phosphate acyltransferase, encoded by KAI7843474.1.

CDP-diacylglycerol synthesis, chloroplast
- [GP1001] PA(18:1(9Z)/16:0), prokaryotic + H+ + CTP -> [GP1301] CDP-DG(18:1(9Z)/16:0), prokaryotic + diphosphate in the chloroplast. CDP-diacylglycerol synthase, encoded by KAI7843445.1.

phosphatidylglycerophosphate synthesis, chloroplast
- [GP1301] CDP-DG(18:1(9Z)/16:0), prokaryotic + sn-glycerol 3-phosphate -> [GP0501] PGP(18:1(9Z)/16:0), prokaryotic + H+ + CMP in the chloroplast. phosphatidylglycerol-phosphate synthase, encoded by KAI7835424.1.

CDP-diacylglycerol synthesis, endoplasmic reticulum
- [GP1001] PA(18:1(9Z)/16:0), prokaryotic + H+ + CTP -> [GP1301] CDP-DG(18:1(9Z)/16:0), prokaryotic + diphosphate in the chloroplast. CDP-diacylglycerol synthase, encoded by KAI7843445.1.

phosphatidylinositol synthesis, endoplasmic reticulum
- [GP1301] CDP-DG(18:1(9Z)/16:0), prokaryotic + myo-inositol -> [GP0601] PI(18:1(9Z)/16:0) + H+ + CMP in the chloroplast. phosphatidylinositol synthase, encoded by KAI7835388.1.

phosphatidylethanolamine synthesis, endoplasmic reticulum
- [GL0201] DG(18:0/18:1(9Z)) + CDP-ethanolamine -> [GP0201] PE(18:0/18:1(9Z)) + H+ + CMP in the endoplasmicReticulum. ethanolaminephosphotransferase, no gene assigned.
- [GL0201] DG(18:1(9Z)/18:1(9Z)) + CDP-ethanolamine -> [GP0201] PE(18:1(9Z)/18:1(9Z)) + H+ + CMP in the endoplasmicReticulum. ethanolaminephosphotransferase, no gene assigned.

homofuraneol biosynthesis
- H+ + NADPH + (2E)-2-ethylidene-4-hydroxy-5-methyl-3(2H)-furanone -> NADP+ + homofuraneol in the mitochondrion. (2E)-2-ethylidene-4-hydroxy-5-methyl-3(2H)-furanone reductase_mitochondrion (EC 1.3.1.105), encoded by KAI7838708.1 or KAI7842038.1 or KAI7845014.1.

glycogen biosynthesis I (from ADP-D-Glucose)
- D-glucopyranose-6-phosphate -> alpha-D-glucopyranose 1-phosphate in the cytoplasm. phosphoglucomutase;alpha-phosphoglucomutase (EC 5.4.2.2), encoded by KAI7841900.1 and KAI7844144.1.
- alpha-D-glucopyranose 1-phosphate + H+ + ATP -> diphosphate + ADP-alpha-D-glucose in the cytoplasm. glucose 1-phosphate adenylyltransferase;ADP-glucose pyrophosphorylase;glucose-1-phosphate adenylyltransferase_cytoplasm (EC 2.7.7.27), encoded by KAI7839496.1 and KAI7842730.1 and KAI7843515.1.

thiosulfate disproportionation IV (rhodanese)
- hydrogen cyanide + thiosulfate -> 2 H+ + thiocyanate + sulfite in the thylakoidPlastid. thiosulfate sulfurtransferase;thiosulfite-cleaving enzyme;thiosulfate-sulfurtransferase_thylakoidPlastid (EC 2.8.1.1), encoded by KAI7841183.1 or KAI7842175.1.

arsenate detoxification I (mammalian)
- arsenic triglutathione + 2 Red-Thioredoxin + 2 S-adenosyl-L-methionine + H2O -> 2 S-adenosyl-L-homocysteine + dimethylarsonite + 3 glutathione + 2 Ox-Thioredoxin in the lysosomeVacuole. S-adenosyl-L-methionine:arsenite As-methyltransferase_lysosomeVacuole (EC 2.1.1.137), encoded by KAI7839437.1 or KAI7840913.1.

ectoine biosynthesis
- ATP + L-aspartate -> ADP + L-aspartyl-4-phosphate in the mitochondrion. aspartokinase;aspartate kinase I;aspartate kinase II;aspartate kinase III_mitochondrion (EC 2.7.2.4), encoded by KAI7836463.1 and KAI7842465.1 and KAI7842466.1 and KAI7846055.1.
- H+ + NADPH + L-aspartyl-4-phosphate -> phosphate + NADP+ + L-aspartate 4-semialdehyde in the mitochondrion. aspartate-semialdehyde dehydrogenase;aspartate semialdehyde dehydrogenase;aspartate-beta-semialdehyde dehydrogenase (EC 1.2.1.11), encoded by KAI7841084.1.

grixazone biosynthesis
- ATP + L-aspartate -> ADP + L-aspartyl-4-phosphate in the mitochondrion. aspartokinase;aspartate kinase I;aspartate kinase II;aspartate kinase III_mitochondrion (EC 2.7.2.4), encoded by KAI7836463.1 and KAI7842465.1 and KAI7842466.1 and KAI7846055.1.
- H+ + NADPH + L-aspartyl-4-phosphate -> phosphate + NADP+ + L-aspartate 4-semialdehyde in the mitochondrion. aspartate-semialdehyde dehydrogenase;aspartate semialdehyde dehydrogenase;aspartate-beta-semialdehyde dehydrogenase (EC 1.2.1.11), encoded by KAI7841084.1.

norspermidine biosynthesis
- ATP + L-aspartate -> ADP + L-aspartyl-4-phosphate in the mitochondrion. aspartokinase;aspartate kinase I;aspartate kinase II;aspartate kinase III_mitochondrion (EC 2.7.2.4), encoded by KAI7836463.1 and KAI7842465.1 and KAI7842466.1 and KAI7846055.1.
- H+ + NADPH + L-aspartyl-4-phosphate -> phosphate + NADP+ + L-aspartate 4-semialdehyde in the mitochondrion. aspartate-semialdehyde dehydrogenase;aspartate semialdehyde dehydrogenase;aspartate-beta-semialdehyde dehydrogenase (EC 1.2.1.11), encoded by KAI7841084.1.

spermidine biosynthesis II
- ATP + L-aspartate -> ADP + L-aspartyl-4-phosphate in the mitochondrion. aspartokinase;aspartate kinase I;aspartate kinase II;aspartate kinase III_mitochondrion (EC 2.7.2.4), encoded by KAI7836463.1 and KAI7842465.1 and KAI7842466.1 and KAI7846055.1.
- H+ + NADPH + L-aspartyl-4-phosphate -> phosphate + NADP+ + L-aspartate 4-semialdehyde in the mitochondrion. aspartate-semialdehyde dehydrogenase;aspartate semialdehyde dehydrogenase;aspartate-beta-semialdehyde dehydrogenase (EC 1.2.1.11), encoded by KAI7841084.1.

pyruvate fermentation to (R)-acetoin I
- H+ + 2 pyruvate -> (S)-2-acetolactate + CO2 in the cytoplasm. acetolactate synthase;(S)-2-acetolactate synthase;pyruvate:pyruvate acetaldehydetransferase (decarboxylating);alpha-acetolactate synthase_cytoplasm (EC 2.2.1.6), encoded by KAI7836323.1 and KAI7837666.1 and KAI7837667.1 and KAI7844557.1.

pyruvate fermentation to (S)-acetoin
- H+ + 2 pyruvate -> (S)-2-acetolactate + CO2 in the cytoplasm. acetolactate synthase;(S)-2-acetolactate synthase;pyruvate:pyruvate acetaldehydetransferase (decarboxylating);alpha-acetolactate synthase_cytoplasm (EC 2.2.1.6), encoded by KAI7836323.1 and KAI7837666.1 and KAI7837667.1 and KAI7844557.1.

acetyl-CoA biosynthesis III (from citrate)
- ATP + citrate + CoA -> ADP + oxaloacetate + phosphate + acetyl-CoA in the mitochondrion. ATP-citrate lyase;ATP-citrate synthase_mitochondrion (EC 2.3.3.8), encoded by KAI7836807.1 and KAI7841295.1.

indole-3-acetate biosynthesis III (bacteria)
- H2O + (indol-3-yl)acetamide -> ammonium + (indol-3-yl)acetate in the peroxisome. indoleacetamide hydrolase;indole-3-acetamide amidohydrolase;indole-3-acetamide amidase_peroxisome (EC 3.5.1.4), encoded by KAI7835483.1 or KAI7841639.1.

indole-3-acetate biosynthesis IV (bacteria)
- H2O + (indol-3-yl)acetamide -> ammonium + (indol-3-yl)acetate in the peroxisome. indoleacetamide hydrolase;indole-3-acetamide amidohydrolase;indole-3-acetamide amidase_peroxisome (EC 3.5.1.4), encoded by KAI7835483.1 or KAI7841639.1.

sulfate activation for sulfonation
- ATP + adenosine 5'-phosphosulfate -> 3'-phosphoadenylyl-sulfate + H+ + ADP in the cytoplasm. adenylyl-sulfate kinase;APS kinase;adenylylsulfate kinase_cytoplasm (EC 2.7.1.25), encoded by KAI7845967.1 or KAI7839658.1 or KAI7839659.1.
- diphosphate + adenosine 5'-phosphosulfate -> H+ + ATP + sulfate in the cytoplasm. sulfate adenylyltransferase;ATP sulfurylase (EC 2.7.7.4), encoded by KAI7837374.1 or KAI7842613.1 or KAI7837089.1 or KAI7840385.1 or KAI7840718.1.

phytate degradation I
- H2O + 1D-myo-inositol 1-monophosphate -> myo-inositol + phosphate in the cytoplasm. inositol-1(or 4)-monophosphatase;myo-inositol-1-phosphate monophosphatase;myo-inositol 1-phosphate monophosphatase;inositol-phosphate phosphatase_cytoplasm (EC 3.1.3.25), encoded by (KAI7843873.1 and KAI7844648.1) or KAI7839287.1.

mycobacterial sulfolipid biosynthesis
- H2O + Palmitoyl-ACPs -> H+ + Acyl-carrier protein + palmitate in the mitochondrion. RXN-9549_mitochondrion (EC 3.1.2.14), encoded by (KAI7835373.1 and KAI7839836.1 and KAI7841988.1) or KAI7844434.1.

spermine and spermidine degradation II
- oxygen + H2O + spermidine -> 4-aminobutanal + propane-1,3-diamine + hydrogen peroxide in the cytoplasm. spermidine oxidase_cytoplasm (EC 1.5.3.14), encoded by KAI7839245.1 or KAI7844576.1 or KAI7845407.1.

oleate biosynthesis II (animals and fungi)
- 2 FERROCYTOCHROME-B5 + 2 H+ + oxygen + stearoyl-CoA -> 2 FERRICYTOCHROME-B5 + oleoyl-CoA + 2 H2O in the endoplasmicReticulum. stearoyl-CoA Delta9-desaturase;stearoyl-CoA 9-desaturase_endoplasmicReticulum (EC 1.14.19.1), encoded by KAI7845853.1 or KAI7836294.1.

ferulate and sinapate biosynthesis
- H2O + NAD-P-OR-NOP + coniferaldehyde -> 2 H+ + NADH-P-OR-NOP + ferulate in the mitochondrion. coniferaldehyde:NAD(P)+ oxidoreductase_mitochondrion (EC 1.2.1.68), encoded by KAI7838277.1 or KAI7843054.1 or KAI7845087.1.
- NADP+ + sinapaldehyde + H2O -> NADPH + sinapate + 2 H+ in the cytoplasm. sinapaldehyde:NAD(P)+ oxidoreductase, encoded by KAI7838277.1 or KAI7843054.1 or KAI7845087.1. Closed in the default model.

Lysine biosynthesis
- NAD+ + L-homoserine -> H+ + NADH + L-aspartate 4-semialdehyde in the mitochondrion. L-Homoserine:NAD+ oxidoreductase_mitochondrion, encoded by KAI7842466.1 or KAI7836463.1 or KAI7842465.1.

Sphingolipid metabolism
- H2O + Digalactosylceramide -> D-Galactose + Galactosylceramide in the extracellular. Digalactosylceramide galactohydrolase_extracellular, encoded by KAI7846119.1 or KAI7846122.1.

dissimilatory sulfate reduction I (to hydrogen sufide))
- diphosphate + adenosine 5'-phosphosulfate -> H+ + ATP + sulfate in the cytoplasm. sulfate adenylyltransferase;ATP sulfurylase (EC 2.7.7.4), encoded by KAI7837374.1 or KAI7842613.1 or KAI7837089.1 or KAI7840385.1 or KAI7840718.1.

dissimilatory sulfate reduction II (to thiosulfate)
- diphosphate + adenosine 5'-phosphosulfate -> H+ + ATP + sulfate in the cytoplasm. sulfate adenylyltransferase;ATP sulfurylase (EC 2.7.7.4), encoded by KAI7837374.1 or KAI7842613.1 or KAI7837089.1 or KAI7840385.1 or KAI7840718.1.

sulfite oxidation III
- diphosphate + adenosine 5'-phosphosulfate -> H+ + ATP + sulfate in the cytoplasm. sulfate adenylyltransferase;ATP sulfurylase (EC 2.7.7.4), encoded by KAI7837374.1 or KAI7842613.1 or KAI7837089.1 or KAI7840385.1 or KAI7840718.1.

L-isoleucine biosynthesis V
- (S)-3-methyl-2-oxopentanoate + L-glutamate -> 2-oxoglutarate + L-isoleucine in the cytoplasm. L-isoleucine:2-oxoglutarate aminotransferase;branched-chain-amino-acid aminotransferase;isoleucine transaminase (EC 2.6.1.42), encoded by KAI7837354.1 or KAI7843526.1.

L-isoleucine degradation I
- (S)-3-methyl-2-oxopentanoate + L-glutamate -> 2-oxoglutarate + L-isoleucine in the cytoplasm. L-isoleucine:2-oxoglutarate aminotransferase;branched-chain-amino-acid aminotransferase;isoleucine transaminase (EC 2.6.1.42), encoded by KAI7837354.1 or KAI7843526.1.

L-isoleucine degradation II
- (S)-3-methyl-2-oxopentanoate + L-glutamate -> 2-oxoglutarate + L-isoleucine in the cytoplasm. L-isoleucine:2-oxoglutarate aminotransferase;branched-chain-amino-acid aminotransferase;isoleucine transaminase (EC 2.6.1.42), encoded by KAI7837354.1 or KAI7843526.1.

L-arginine degradation VI (arginase 2 pathway)
- L-glutamate-5-semialdehyde + L-glutamate -> 2-oxoglutarate + L-ornithine in the cytoplasm. ornithine aminotransferase;ornithine delta-transaminase;ornithine delta-aminotransferase;ornithine-delta-aminotransferase (EC 2.6.1.13), encoded by KAI7836476.1.
- (S)-1-pyrroline-5-carboxylate + NADH-P-OR-NOP + 2 H+ -> NAD-P-OR-NOP + L-proline in the cytoplasm. pyrroline-5-carboxylate reductase;PCA reductase (EC 1.5.1.2), encoded by KAI7838954.1 and KAI7843958.1. Closed in the default model.

L-ornithine degradation II (Stickland reaction)
- L-glutamate-5-semialdehyde + L-glutamate -> 2-oxoglutarate + L-ornithine in the cytoplasm. ornithine aminotransferase;ornithine delta-transaminase;ornithine delta-aminotransferase;ornithine-delta-aminotransferase (EC 2.6.1.13), encoded by KAI7836476.1.
- (S)-1-pyrroline-5-carboxylate + NADH-P-OR-NOP + 2 H+ -> NAD-P-OR-NOP + L-proline in the cytoplasm. pyrroline-5-carboxylate reductase;PCA reductase (EC 1.5.1.2), encoded by KAI7838954.1 and KAI7843958.1. Closed in the default model.

L-proline biosynthesis III (from L-ornithine)
- L-glutamate-5-semialdehyde + L-glutamate -> 2-oxoglutarate + L-ornithine in the cytoplasm. ornithine aminotransferase;ornithine delta-transaminase;ornithine delta-aminotransferase;ornithine-delta-aminotransferase (EC 2.6.1.13), encoded by KAI7836476.1.
- (S)-1-pyrroline-5-carboxylate + NADH-P-OR-NOP + 2 H+ -> NAD-P-OR-NOP + L-proline in the cytoplasm. pyrroline-5-carboxylate reductase;PCA reductase (EC 1.5.1.2), encoded by KAI7838954.1 and KAI7843958.1. Closed in the default model.

L-histidine degradation III
- H+ + FORMYL-THF-GLU-N -> 5-10-METHENYL-THF-GLU-N + H2O in the cytoplasm. methenyltetrahydrofolate cyclohydrolase;methenyl tetrahydrofolate cyclohydrolase;5,10-methenyl-tetrahydropteroyl-[gamma-Glu] 5-hydrolase (decyclizing);5,10-methenyltetrahydrofolate 5-hydrolase (decyclizing), encoded by KAI7838192.1 and KAI7845704.1.
- FORMYL-THF-GLU-N + H+ -> H2O + 5-10-METHENYL-THF-GLU-N in the mitochondrion. methenyltetrahydrofolate cyclohydrolase;methenyl tetrahydrofolate cyclohydrolase;5,10-methenyl-tetrahydropteroyl-[gamma-Glu] 5-hydrolase (decyclizing);5,10-methenyltetrahydrofolate 5-hydrolase (decyclizing)_mitochondrion, encoded by KAI7845206.1.

GDP-glucose biosynthesis
- D-glucopyranose-6-phosphate -> alpha-D-glucopyranose 1-phosphate in the cytoplasm. phosphoglucomutase;alpha-phosphoglucomutase (EC 5.4.2.2), encoded by KAI7841900.1 and KAI7844144.1.

chitin biosynthesis
- D-glucopyranose-6-phosphate -> alpha-D-glucopyranose 1-phosphate in the cytoplasm. phosphoglucomutase;alpha-phosphoglucomutase (EC 5.4.2.2), encoded by KAI7841900.1 and KAI7844144.1.
- D-glucopyranose-6-phosphate -> 6-O-phosphonato-beta-D-fructofuranose in the cytoplasm. glucose-6-phosphate isomerase;phosphoglucose isomerase;phosphohexose isomerase;glucose 6-phosphate isomerase;Glucose-6-phosphate isomerase (EC 5.3.1.9), encoded by KAI7835527.1 and KAI7837397.1. Closed in the default model.

glycogen biosynthesis III (from alpha-maltose 1-phosphate)
- D-glucopyranose-6-phosphate -> alpha-D-glucopyranose 1-phosphate in the cytoplasm. phosphoglucomutase;alpha-phosphoglucomutase (EC 5.4.2.2), encoded by KAI7841900.1 and KAI7844144.1.

glycogen degradation I
- D-glucopyranose-6-phosphate -> alpha-D-glucopyranose 1-phosphate in the cytoplasm. phosphoglucomutase;alpha-phosphoglucomutase (EC 5.4.2.2), encoded by KAI7841900.1 and KAI7844144.1.

glycogen degradation II
- D-glucopyranose-6-phosphate -> alpha-D-glucopyranose 1-phosphate in the cytoplasm. phosphoglucomutase;alpha-phosphoglucomutase (EC 5.4.2.2), encoded by KAI7841900.1 and KAI7844144.1.

starch degradation III
- D-glucopyranose-6-phosphate -> alpha-D-glucopyranose 1-phosphate in the cytoplasm. phosphoglucomutase;alpha-phosphoglucomutase (EC 5.4.2.2), encoded by KAI7841900.1 and KAI7844144.1.

starch degradation V
- D-glucopyranose-6-phosphate -> alpha-D-glucopyranose 1-phosphate in the cytoplasm. phosphoglucomutase;alpha-phosphoglucomutase (EC 5.4.2.2), encoded by KAI7841900.1 and KAI7844144.1.

streptomycin biosynthesis
- D-glucopyranose-6-phosphate -> alpha-D-glucopyranose 1-phosphate in the cytoplasm. phosphoglucomutase;alpha-phosphoglucomutase (EC 5.4.2.2), encoded by KAI7841900.1 and KAI7844144.1.

sucrose degradation IV (sucrose phosphorylase)
- D-glucopyranose-6-phosphate -> alpha-D-glucopyranose 1-phosphate in the cytoplasm. phosphoglucomutase;alpha-phosphoglucomutase (EC 5.4.2.2), encoded by KAI7841900.1 and KAI7844144.1.
- D-glucopyranose-6-phosphate -> 6-O-phosphonato-beta-D-fructofuranose in the cytoplasm. glucose-6-phosphate isomerase;phosphoglucose isomerase;phosphohexose isomerase;glucose 6-phosphate isomerase;Glucose-6-phosphate isomerase (EC 5.3.1.9), encoded by KAI7835527.1 and KAI7837397.1. Closed in the default model.

trehalose degradation V
- D-glucopyranose-6-phosphate -> alpha-D-glucopyranose 1-phosphate in the cytoplasm. phosphoglucomutase;alpha-phosphoglucomutase (EC 5.4.2.2), encoded by KAI7841900.1 and KAI7844144.1.

superpathway of photosynthetic hydrogen production
- NAD-P-OR-NOP + Plastoquinols -> H+ + NADH-P-OR-NOP + PLASTOQUINONE in the chloroplast. NAD(P)H: plastoquinone dehydrogenase (EC 1.6.5.2), encoded by KAI7846469.1 or KAI7841455.1 or KAI7836386.1 or KAI7836387.1 or KAI7837412.1 or KAI7837687.1 or KAI7837688.1.

Fe(II) oxidation
- 4 H+ + Ubiquinols + NAD+ -> Ubiquinones + NADH in the mitochondrion. NADH dehydrogenase;NADH-ubiquinone oxidoreductase;proton-translocating NADH-quinone oxidoreductase;NADH:ubiquinone oxidoreductase (H+-transporting) (EC 7.1.1.2), encoded by (KAI7835770.1 and KAI7840320.1 and KAI7842023.1 and KAI7842350.1 and KAI7842375.1 and KAI7843340.1 and KAI7845002.1 and KAI7846468.1) or KAI7835796.1 or KAI7837295.1 or KAI7838730.1 or KAI7838973.1.

NADH to cytochrome bd oxidase electron transfer I
- 4 H+ + Ubiquinols + NAD+ -> Ubiquinones + NADH in the mitochondrion. NADH dehydrogenase;NADH-ubiquinone oxidoreductase;proton-translocating NADH-quinone oxidoreductase;NADH:ubiquinone oxidoreductase (H+-transporting) (EC 7.1.1.2), encoded by (KAI7835770.1 and KAI7840320.1 and KAI7842023.1 and KAI7842350.1 and KAI7842375.1 and KAI7843340.1 and KAI7845002.1 and KAI7846468.1) or KAI7835796.1 or KAI7837295.1 or KAI7838730.1 or KAI7838973.1.

NADH to cytochrome bo oxidase electron transfer I
- 4 H+ + Ubiquinols + NAD+ -> Ubiquinones + NADH in the mitochondrion. NADH dehydrogenase;NADH-ubiquinone oxidoreductase;proton-translocating NADH-quinone oxidoreductase;NADH:ubiquinone oxidoreductase (H+-transporting) (EC 7.1.1.2), encoded by (KAI7835770.1 and KAI7840320.1 and KAI7842023.1 and KAI7842350.1 and KAI7842375.1 and KAI7843340.1 and KAI7845002.1 and KAI7846468.1) or KAI7835796.1 or KAI7837295.1 or KAI7838730.1 or KAI7838973.1.

anaerobic energy metabolism (invertebrates, cytosol)
- oxaloacetate + H+ + NADH -> (S)-malate + NAD+ in the mitochondrion. malate dehydrogenase;malate dehydrogenase (NAD-linked);malate dehydrogenase (NAD) (EC 1.1.1.37), encoded by KAI7836927.1 or KAI7845195.1 or (KAI7836254.1 and KAI7845353.1).
- L-glutamate + oxaloacetate -> 2-oxoglutarate + L-aspartate in the mitochondrion. aspartate aminotransferase;aspartate transaminase_mitochondrion (EC 2.6.1.1), encoded by KAI7843901.1 or KAI7836238.1.

malate/L-aspartate shuttle pathway
- oxaloacetate + H+ + NADH -> (S)-malate + NAD+ in the mitochondrion. malate dehydrogenase;malate dehydrogenase (NAD-linked);malate dehydrogenase (NAD) (EC 1.1.1.37), encoded by KAI7836927.1 or KAI7845195.1 or (KAI7836254.1 and KAI7845353.1).
- L-glutamate + oxaloacetate -> 2-oxoglutarate + L-aspartate in the mitochondrion. aspartate aminotransferase;aspartate transaminase_mitochondrion (EC 2.6.1.1), encoded by KAI7843901.1 or KAI7836238.1.

ATP biosynthesis
- ADP + 4 H+ + phosphate -> ATP + H2O in the mitochondrion. ATP synthase;ATP hydrolase;H+-translocating V-ATPase (EC 7.1.2.2), encoded by KAI7836818.1 and KAI7837600.1 and KAI7838009.1 and KAI7839439.1 and KAI7839457.1 and KAI7839689.1 and KAI7839690.1 and KAI7840564.1 and KAI7841121.1 and KAI7842571.1 and KAI7842587.1 and KAI7843021.1 and KAI7843508.1 and KAI7843748.1.

L-arginine degradation V (arginine deiminase pathway)
- ammonium + L-citrulline -> L-arginine + H2O in the cytoplasm. arginine deiminase (EC 3.5.3.6), encoded by KAI7836350.1.

L-phenylalanine degradation II (anaerobic)
- L-glutamate + 3-phenyl-2-oxopropanoate -> 2-oxoglutarate + L-phenylalanine in the cytoplasm. phenylalanine transaminase;glutamate:phenylalanine aminotransferase;L-phenylalanine:2-oxoglutarate aminotransferase;L-phenylalanine aminotransferase;L-phenylalanine transaminase;glutamate:phenylpyruvate aminotransferase (EC 2.6.1.1, 2.6.1.57, 2.6.1.27), encoded by KAI7841624.1 or (KAI7836238.1 and KAI7840509.1 and KAI7843901.1 and KAI7844946.1) or KAI7842681.1.

L-phenylalanine degradation III
- L-glutamate + 3-phenyl-2-oxopropanoate -> 2-oxoglutarate + L-phenylalanine in the cytoplasm. phenylalanine transaminase;glutamate:phenylalanine aminotransferase;L-phenylalanine:2-oxoglutarate aminotransferase;L-phenylalanine aminotransferase;L-phenylalanine transaminase;glutamate:phenylpyruvate aminotransferase (EC 2.6.1.1, 2.6.1.57, 2.6.1.27), encoded by KAI7841624.1 or (KAI7836238.1 and KAI7840509.1 and KAI7843901.1 and KAI7844946.1) or KAI7842681.1.

L-phenylalanine degradation VI (Stickland reaction)
- L-glutamate + 3-phenyl-2-oxopropanoate -> 2-oxoglutarate + L-phenylalanine in the cytoplasm. phenylalanine transaminase;glutamate:phenylalanine aminotransferase;L-phenylalanine:2-oxoglutarate aminotransferase;L-phenylalanine aminotransferase;L-phenylalanine transaminase;glutamate:phenylpyruvate aminotransferase (EC 2.6.1.1, 2.6.1.57, 2.6.1.27), encoded by KAI7841624.1 or (KAI7836238.1 and KAI7840509.1 and KAI7843901.1 and KAI7844946.1) or KAI7842681.1.

Alanine, aspartate and glutamate metabolism
- ammonia + hydrogen peroxide + oxaloacetate -> L-aspartate + oxygen + H2O in the cytoplasm. L-Aspartic acid:oxygen oxidoreductase (deaminating), encoded by KAI7838952.1.
- L-glutamate + H+ + NADPH -> 2 H2O + NADP+ + (S)-1-pyrroline-5-carboxylate in the mitochondrion. (S)-1-pyrroline-5-carboxylate:NADP+ oxidoreductase, encoded by KAI7844426.1.

O-Antigen nucleotide sugar biosynthesis
- beta-D-Fructose 6-phosphate -> D-Mannose 6-phosphate in the cytoplasm. D-mannose-6-phosphate aldose-ketose-isomerase, encoded by KAI7837538.1.

acetyl-CoA biosynthesis II (NADP-dependent pyruvate dehydrogenase)
- CO2 + NADPH + acetyl-CoA -> pyruvate + NADP+ + CoA in the thylakoidPlastid. pyruvate dehydrogenase (NADP+)_thylakoidPlastid (EC 1.2.1.51), encoded by KAI7839642.1 or KAI7839639.1.

L-aspartate biosynthesis
- L-glutamate + oxaloacetate -> 2-oxoglutarate + L-aspartate in the mitochondrion. aspartate aminotransferase;aspartate transaminase_mitochondrion (EC 2.6.1.1), encoded by KAI7843901.1 or KAI7836238.1.

L-aspartate degradation I
- L-glutamate + oxaloacetate -> 2-oxoglutarate + L-aspartate in the mitochondrion. aspartate aminotransferase;aspartate transaminase_mitochondrion (EC 2.6.1.1), encoded by KAI7843901.1 or KAI7836238.1.

L-glutamate degradation II
- L-glutamate + oxaloacetate -> 2-oxoglutarate + L-aspartate in the mitochondrion. aspartate aminotransferase;aspartate transaminase_mitochondrion (EC 2.6.1.1), encoded by KAI7843901.1 or KAI7836238.1.

L-leucine degradation III
- L-glutamate + 4-methyl-2-oxopentanoate -> L-leucine + 2-oxoglutarate in the mitochondrion. L-leucine:2-oxoglutarate aminotransferase;leucine aminotransferase;leucine transaminase_mitochondrion (EC 2.6.1.6, 2.6.1.42), encoded by KAI7837354.1 or KAI7843526.1.

L-leucine degradation IV (Stickland reaction)
- L-glutamate + 4-methyl-2-oxopentanoate -> L-leucine + 2-oxoglutarate in the mitochondrion. L-leucine:2-oxoglutarate aminotransferase;leucine aminotransferase;leucine transaminase_mitochondrion (EC 2.6.1.6, 2.6.1.42), encoded by KAI7837354.1 or KAI7843526.1.

fermentation to 2-methylbutanoate
- acetyl-CoA + Propionate -> acetate + Propionyl-CoA in the cytoplasm. propionate CoA-transferase;propanoate-CoA transferase (EC 2.8.3.1), encoded by KAI7836601.1. Closed in the default model.

pyruvate fermentation to propanoate II (acrylate pathway)
- acetyl-CoA + Propionate -> acetate + Propionyl-CoA in the cytoplasm. propionate CoA-transferase;propanoate-CoA transferase (EC 2.8.3.1), encoded by KAI7836601.1. Closed in the default model.

1,2-dichloroethane degradation
- NAD+ + H2O + 2-Chloroethanal -> NADH + 2 H+ + Chloroacetic acid in the cytoplasm. chloroacetaldehyde dehydrogenase, encoded by KAI7838277.1 or KAI7843054.1 or KAI7845087.1. Closed in the default model.
- H2O + NAD+ + 2-Chloroethanal -> 2 H+ + NADH + Chloroacetic acid in the endoplasmicReticulum. chloroacetaldehyde dehydrogenase_endoplasmicReticulum, encoded by KAI7843680.1. Closed in the default model.

(Z)-phenylmethanethial S-oxide biosynthesis
- 2-aminoprop-2-enoate + H2O -> ammonium + pyruvate in the cytoplasm. 2-Aminoacrylate aminohydrolase, no gene assigned. Closed in the default model.

alliin metabolism
- 2-aminoprop-2-enoate + H2O -> ammonium + pyruvate in the cytoplasm. 2-Aminoacrylate aminohydrolase, no gene assigned. Closed in the default model.

ethiin metabolism
- 2-aminoprop-2-enoate + H2O -> ammonium + pyruvate in the cytoplasm. 2-Aminoacrylate aminohydrolase, no gene assigned. Closed in the default model.

methiin metabolism
- 2-aminoprop-2-enoate + H2O -> ammonium + pyruvate in the cytoplasm. 2-Aminoacrylate aminohydrolase, no gene assigned. Closed in the default model.

propanethial S-oxide biosynthesis
- 2-aminoprop-2-enoate + H2O -> ammonium + pyruvate in the cytoplasm. 2-Aminoacrylate aminohydrolase, no gene assigned. Closed in the default model.

One carbon pool by folate
- NADP+ + Dihydrofolate -> NADPH + H+ + Folate in the cytoplasm. dihydrofolate:NADP+ oxidoreductase, encoded by KAI7835631.1 or KAI7835628.1. Closed in the default model.
- NAD+ + Dihydrofolate -> NADH + H+ + Folate in the cytoplasm. dihydrofolate:NAD+ oxidoreductase, encoded by KAI7835631.1 or KAI7835628.1. Closed in the default model.

Chloroalkane and chloroalkene degradation
- TCE epoxide -> glyoxylate in the cytoplasm. R09144, no gene assigned. Closed in the default model.
- TCE epoxide -> formate in the cytoplasm. R09145, no gene assigned. Closed in the default model.

2-aminoethylphosphonate degradation I
- CoA + NAD+ + Acetaldehyde -> acetyl-CoA + NADH + H+ in the cytoplasm. acylating aldehyde dehydrogenase;acetaldehyde dehydrogenase;acetaldehyde dehydrogenase (acetylating);acetaldehyde dehydrogenase (acylating) (EC 1.2.1.10), encoded by KAI7843832.1. Closed in the default model.

2-deoxy-alpha-D-ribose 1-phosphate degradation
- CoA + NAD+ + Acetaldehyde -> acetyl-CoA + NADH + H+ in the cytoplasm. acylating aldehyde dehydrogenase;acetaldehyde dehydrogenase;acetaldehyde dehydrogenase (acetylating);acetaldehyde dehydrogenase (acylating) (EC 1.2.1.10), encoded by KAI7843832.1. Closed in the default model.

2-hydroxypenta-2,4-dienoate degradation
- CoA + NAD+ + Acetaldehyde -> acetyl-CoA + NADH + H+ in the cytoplasm. acylating aldehyde dehydrogenase;acetaldehyde dehydrogenase;acetaldehyde dehydrogenase (acetylating);acetaldehyde dehydrogenase (acylating) (EC 1.2.1.10), encoded by KAI7843832.1. Closed in the default model.

L-threonine degradation IV
- CoA + NAD+ + Acetaldehyde -> acetyl-CoA + NADH + H+ in the cytoplasm. acylating aldehyde dehydrogenase;acetaldehyde dehydrogenase;acetaldehyde dehydrogenase (acetylating);acetaldehyde dehydrogenase (acylating) (EC 1.2.1.10), encoded by KAI7843832.1. Closed in the default model.

acetylene degradation (anaerobic)
- CoA + NAD+ + Acetaldehyde -> acetyl-CoA + NADH + H+ in the cytoplasm. acylating aldehyde dehydrogenase;acetaldehyde dehydrogenase;acetaldehyde dehydrogenase (acetylating);acetaldehyde dehydrogenase (acylating) (EC 1.2.1.10), encoded by KAI7843832.1. Closed in the default model.

ethanol degradation I
- CoA + NAD+ + Acetaldehyde -> acetyl-CoA + NADH + H+ in the cytoplasm. acylating aldehyde dehydrogenase;acetaldehyde dehydrogenase;acetaldehyde dehydrogenase (acetylating);acetaldehyde dehydrogenase (acylating) (EC 1.2.1.10), encoded by KAI7843832.1. Closed in the default model.

ethanolamine utilization
- CoA + NAD+ + Acetaldehyde -> acetyl-CoA + NADH + H+ in the cytoplasm. acylating aldehyde dehydrogenase;acetaldehyde dehydrogenase;acetaldehyde dehydrogenase (acetylating);acetaldehyde dehydrogenase (acylating) (EC 1.2.1.10), encoded by KAI7843832.1. Closed in the default model.

sulfoacetaldehyde degradation IV
- CoA + NAD+ + Acetaldehyde -> acetyl-CoA + NADH + H+ in the cytoplasm. acylating aldehyde dehydrogenase;acetaldehyde dehydrogenase;acetaldehyde dehydrogenase (acetylating);acetaldehyde dehydrogenase (acylating) (EC 1.2.1.10), encoded by KAI7843832.1. Closed in the default model.

triethylamine degradation
- CoA + NAD+ + Acetaldehyde -> acetyl-CoA + NADH + H+ in the cytoplasm. acylating aldehyde dehydrogenase;acetaldehyde dehydrogenase;acetaldehyde dehydrogenase (acetylating);acetaldehyde dehydrogenase (acylating) (EC 1.2.1.10), encoded by KAI7843832.1. Closed in the default model.

conversion of succinate to propanoate
- L-methylmalonyl-CoA -> succinyl-CoA in the mitochondrion. methylmalonyl-CoA mutase (EC 5.4.99.2), encoded by KAI7837599.1. Closed in the default model.

Propanoate metabolism
- ATP + Propionate -> diphosphate + Propionyladenylate in the cytoplasm. ATP:propanoate adenylyltransferase, encoded by KAI7837757.1 or KAI7846128.1 or KAI7836632.1 or KAI7841806.1 or KAI7841884.1. Closed in the default model.
- CoA + Propionyladenylate -> AMP + Propionyl-CoA in the cytoplasm. Propionyladenylate:CoA propionyltransferase, encoded by KAI7837757.1 or KAI7846128.1 or KAI7836632.1 or KAI7841806.1 or KAI7841884.1. Closed in the default model.

Carbon fixation in photosynthetic organisms
- phosphoric acid + NADP+ + D-glyceraldehyde 3-phosphate -> 3-phospho-D-glyceroyl phosphate + NADPH + H+ in the cytoplasm. D-glyceraldehyde-3-phosphate:NADP+ oxidoreductase (phosphorylating), encoded by KAI7839438.1 or KAI7837751.1. Closed in the default model.

Biotin metabolism
- ATP + C22458 -> ADP + dethiobiotin + Phosphate in the mitochondrion. R12934, encoded by KAI7844856.1. Closed in the default model.

hydrogen sulfide biosynthesis II (mammalian)
- L-cysteine + H2O -> ammonium + hydrogen sulfide + pyruvate in the cytoplasm. L-cysteine desulfhydrase;L-cysteine desulfidase (EC 4.4.1.1, 4.4.1.28), encoded by KAI7845889.1 or KAI7839042.1 or KAI7840160.1 or KAI7841107.1 or KAI7841270.1 or KAI7841308.1 or KAI7842492.1. Closed in the default model.

D-serine metabolism
- L-serine -> D-serine in the cytoplasm. serine racemase (EC 5.1.1.10, 5.1.1.18), encoded by KAI7842202.1. Closed in the default model.

vancomycin resistance II
- L-serine -> D-serine in the cytoplasm. serine racemase (EC 5.1.1.10, 5.1.1.18), encoded by KAI7842202.1. Closed in the default model.

D-sorbitol biosynthesis I
- D-glucopyranose-6-phosphate -> 6-O-phosphonato-beta-D-fructofuranose in the cytoplasm. glucose-6-phosphate isomerase;phosphoglucose isomerase;phosphohexose isomerase;glucose 6-phosphate isomerase;Glucose-6-phosphate isomerase (EC 5.3.1.9), encoded by KAI7835527.1 and KAI7837397.1. Closed in the default model.

sucrose biosynthesis III
- D-glucopyranose-6-phosphate -> 6-O-phosphonato-beta-D-fructofuranose in the cytoplasm. glucose-6-phosphate isomerase;phosphoglucose isomerase;phosphohexose isomerase;glucose 6-phosphate isomerase;Glucose-6-phosphate isomerase (EC 5.3.1.9), encoded by KAI7835527.1 and KAI7837397.1. Closed in the default model.

sucrose degradation III (sucrose invertase)
- D-glucopyranose-6-phosphate -> 6-O-phosphonato-beta-D-fructofuranose in the cytoplasm. glucose-6-phosphate isomerase;phosphoglucose isomerase;phosphohexose isomerase;glucose 6-phosphate isomerase;Glucose-6-phosphate isomerase (EC 5.3.1.9), encoded by KAI7835527.1 and KAI7837397.1. Closed in the default model.

ophthalmate biosynthesis
- 2-oxoglutarate + (S)-2-Aminobutanoate -> L-glutamate + 2-oxobutanoate in the mitochondrion. (S)-2-aminobutanoate aminotransferase, encoded by KAI7837354.1 and KAI7841522.1. Closed in the default model.